NADH dehydrogenase in Sphaerobacter thermophilus DSM 20745

Genome GCF_000024985.1 (Other_Bacteria); 13 of 15 orthologous groups present.

- NuoB, NADH:ubiquinone oxidoreductase 20 kD subunit (chain B) or related Fe-S oxidoreductase (COG0377; EC 7.1.1.2): STHE_RS01430 (WP_012870780.1, 185 aa)
- NuoD, NADH:ubiquinone oxidoreductase 49 kD subunit (chain D) (COG0649; EC 7.1.1.2): STHE_RS01440 (WP_012870782.1, 410 aa)
- NuoK, NADH:ubiquinone oxidoreductase subunit 11 or 4L (chain K) (COG0713; EC 7.1.1.2): STHE_RS01455 (WP_012870785.1, 102 aa)
- NuoA, NADH:ubiquinone oxidoreductase subunit 3 (chain A) (COG0838; EC 7.1.1.2): STHE_RS01425 (WP_012870779.1, 118 aa)
- NuoJ, NADH:ubiquinone oxidoreductase subunit 6 (chain J) (COG0839; EC 7.1.1.2): STHE_RS01450 (WP_012870784.1, 242 aa)
- NuoC, NADH:ubiquinone oxidoreductase 27 kD subunit (chain C) (COG0852; EC 7.1.1.2): STHE_RS01435 (WP_012870781.1, 202 aa)
- NuoH, NADH:ubiquinone oxidoreductase subunit 1 (chain H) (COG1005; EC 7.1.1.2): STHE_RS01445 (WP_012870783.1, 343 aa)
- NuoN, NADH:ubiquinone oxidoreductase subunit 2 (chain N) (COG1007; EC 7.1.1.2): STHE_RS01470 (WP_012870788.1, 498 aa)
- NuoM, NADH:ubiquinone oxidoreductase subunit 4 (chain M) (COG1008; EC 7.1.1.2): STHE_RS01465 (WP_012870787.1, 527 aa)
- NuoL, Membrane H+-translocase/NADH:ubiquinone oxidoreductase subunit 5 (chain L)/Multisubunit Na+/H+ antiporter, MnhA subunit (COG1009; EC 7.1.1.2): STHE_RS01460 (WP_012870786.1, 632 aa), STHE_RS06725 (WP_012871814.1, 764 aa)
- NuoI, Formate hydrogenlyase subunit 6/NADH:ubiquinone oxidoreductase 23 kD subunit (chain I) (COG1143; EC 7.1.1.2): STHE_RS08375 (WP_012872133.1, 148 aa)
- NuoF, NADH:ubiquinone oxidoreductase, NADH-binding 51 kD subunit (chain F) (COG1894; EC 7.1.1.2): STHE_RS03740 (WP_012871236.1, 442 aa), STHE_RS06215 (WP_012871720.1, 575 aa)
- NuoE, NADH:ubiquinone oxidoreductase 24 kD subunit (chain E) (COG1905; EC 7.1.1.2): STHE_RS06220 (WP_012871721.1, 180 aa)
Not found in this genome: NuoG (COG1034), NDUFA12 (COG3761)
